1-deoxy-D-xylulose 5-phosphate biosynthesis in Leptospira terpstrae serovar Hualin str. LT 11-33 = ATCC 700639

Class: Metabolic intermediate biosynthesis. Proteins placed by automatic annotation (unreviewed entries).

Sub-pathway: 1-deoxy-D-xylulose 5-phosphate from D-glyceraldehyde 3-phosphate and pyruvate
Step 1 of 1: 1-deoxy-D-xylulose-5-phosphate synthase (EC 2.2.1.7). Genes: dxs (LEP1GSC203_0509, N1VLB9)
  D-glyceraldehyde 3-phosphate + pyruvate + H(+) = 1-deoxy-D-xylulose 5-phosphate + CO2 [RHEA:12605]
